Vesicle trafficking > post-Golgi trafficking > vesicle tethering > TRAPP-II complex-specific components > plant-specific component TRIPP
Vanilla planifolia, MapMan bin assignment (PLAZA 5.0)

Identifier: 22.3.4.6.5
Parent bin: Vesicle trafficking > post-Golgi trafficking > vesicle tethering > TRAPP-II complex-specific components

Genes assigned to this bin (1):
- HPP92_011033
